L-arginine degradation via ADI pathway in Streptomyces glaucescens

Class: Amino-acid degradation. Proteins placed by automatic annotation (unreviewed entries).

Sub-pathway: carbamoyl phosphate from L-arginine
Step 1 of 2: arginine deiminase (EC 3.5.3.6). Genes: arcA (SGLAU_25590, A0A089Z5J0)
  L-arginine + H2O = L-citrulline + NH4(+) [RHEA:19597]
